Complex: Predicted complex ANO10-IL10RB-OR10H2-SLC43A1
Organism: Homo sapiens
Complex Portal accession: CPX-22286

Components:
- OR10H2 (Olfactory receptor 10H2, UniProt O60403)
- SLC43A1 (Large neutral amino acids transporter small subunit 3, UniProt O75387)
- IL10RB (Interleukin-10 receptor subunit beta, UniProt Q08334)
- ANO10 (Anoctamin-10, UniProt Q9NW15)

hu.MAP: huMAP3_09370.1
Evidence: machine learning method evidence used in automatic assertion (ECO:0008004)